Organism: Homo sapiens

Components:
- MKRN3 (E3 ubiquitin-protein ligase makorin-3, UniProt Q13064)
- PABPC1L (Polyadenylate-binding protein 1-like, UniProt Q4VXU2)
- APOBEC3F (DNA dC->dU-editing enzyme APOBEC-3F, UniProt Q8IUX4)
- GSPT2 (Eukaryotic peptide chain release factor GTP-binding subunit ERF3B, UniProt Q8IYD1)
- PUM2 (Pumilio homolog 2, UniProt Q8TB72)
- LARP4B (La-related protein 4B, UniProt Q92615)
- PAIP2 (Polyadenylate-binding protein-interacting protein 2, UniProt Q9BPZ3)
- MKRN2 (E3 ubiquitin-protein ligase makorin-2, UniProt Q9H000)
- PAIP1 (Polyadenylate-binding protein-interacting protein 1, UniProt Q9H074)
- MKRN1 (E3 ubiquitin-protein ligase makorin-1, UniProt Q9UHC7)

hu.MAP: huMAP3_09186.1
Evidence: machine learning method evidence used in automatic assertion (ECO:0008004)

Complex: Predicted complex APOBEC3F-GSPT2-LARP4B-MKRN1 and others
Complex Portal accession: CPX-22542